# RNA biosynthesis > RNA polymerase II-dependent transcription > transcription co-activation > SAGA complex > SPT recruitment module > component SPT20/ADA5

Organism: Oryza brachyantha
Source: MapMan bin assignment (PLAZA 5.0)

Genes assigned to this bin (2):
- LOC102699717 (protein PHYTOCHROME-DEPENDENT LATE-FLOWERING)
- OB01G11170

Identifier: 15.3.4.3.3.3
Parent bin: RNA biosynthesis > RNA polymerase II-dependent transcription > transcription co-activation > SAGA complex > SPT recruitment module
